# Porphyrin metabolism - Promicromonospora sp. Populi
KEGG pathway prou00860
Organism: Promicromonospora sp. Populi (Prokaryotes > Bacteria > Actinomycetota > Promicromonospora)
Derived from the reference map by orthology, which does not show that the pathway is active here.
Only part of this genome's gene assignments is listed here.
Class: Metabolism > Metabolism of cofactors and vitamins

Siroheme biosynthesis, glutamyl-tRNA => siroheme (module M00846, partly present)
1) L-Glutamyl-tRNA(Glu) => (S)-4-Amino-5-oxopentanoate. Reaction R04109.
2) (S)-4-Amino-5-oxopentanoate => 5-Aminolevulinate. 5-Aminolevulinate <=> (S)-4-Amino-5-oxopentanoate (R02272, EC 5.4.3.8). Catalysed by glutamate-1-semialdehyde 2,1-aminomutase: hemL (AB1046_17405).
3) 5-Aminolevulinate => Porphobilinogen. 2 5-Aminolevulinate <=> Porphobilinogen + 2 H2O (R00036, EC 4.2.1.24). Catalysed by porphobilinogen synthase: hemB (AB1046_17410).
4) Porphobilinogen => Hydroxymethylbilane. 4 Porphobilinogen + H2O <=> Hydroxymethylbilane + 4 Ammonia (R00084, EC 2.5.1.61). Catalysed by hydroxymethylbilane synthase: hemC (AB1046_17420).
5) Hydroxymethylbilane => Uroporphyrinogen III. Reaction R03165.
6) Uroporphyrinogen III => Precorrin 2. 2 S-Adenosyl-L-methionine + Uroporphyrinogen III <=> 2 S-Adenosyl-L-homocysteine + Precorrin 2 (R03194, EC 2.1.1.107). Catalysed by uroporphyrin-III C-methyltransferase / precorrin-2 dehydrogenase / sirohydrochlorin ferrochelatase: cobA (AB1046_18290), cobA (AB1046_20325).
7) Precorrin 2 => Sirohydrochlorin. Precorrin 2 + NAD+ <=> Sirohydrochlorin + NADH + H+ (R03947, EC 1.3.1.76). Catalysed by uroporphyrin-III C-methyltransferase / precorrin-2 dehydrogenase / sirohydrochlorin ferrochelatase: cobA.
8) Sirohydrochlorin => Siroheme. Siroheme + 2 H+ <=> Fe2+ + Sirohydrochlorin (R02864, EC 4.99.1.4). Catalysed by uroporphyrin-III C-methyltransferase / precorrin-2 dehydrogenase / sirohydrochlorin ferrochelatase: cobA.

Heme biosynthesis, plants and bacteria, glutamate => heme (module M00121, partly present)
1) L-Glutamate => L-Glutamyl-tRNA(Glu). tRNA(Glu) + L-Glutamate + ATP <=> L-Glutamyl-tRNA(Glu) + Diphosphate + AMP (R05578, EC 6.1.1.17). Catalysed by glutamyl-tRNA synthetase: gltX (AB1046_11305).
2) L-Glutamyl-tRNA(Glu) => (S)-4-Amino-5-oxopentanoate. Reaction R04109.
3) (S)-4-Amino-5-oxopentanoate => 5-Aminolevulinate. Reaction R02272 (hemL), as in step 2 of module M00846.
4) 5-Aminolevulinate => Porphobilinogen. Reaction R00036 (hemB), as in step 3 of module M00846.
5) Porphobilinogen => Hydroxymethylbilane. Reaction R00084 (hemC), as in step 4 of module M00846.
6) Hydroxymethylbilane => Uroporphyrinogen III. Reaction R03165.
7) Uroporphyrinogen III => Coproporphyrinogen III. Uroporphyrinogen III <=> Coproporphyrinogen III + 4 CO2 (R03197, EC 4.1.1.37). Catalysed by uroporphyrinogen decarboxylase: hemE (AB1046_17430).
8) Coproporphyrinogen III => Protoporphyrinogen IX. Reaction R03220 or R06895.
9) Protoporphyrinogen IX => Protoporphyrin. Reaction R03222 or R09489 or R12605.
10) Protoporphyrin => Heme. Reaction R00310.

Further reactions
  Fe-coproporphyrin III => Heme. Fe-coproporphyrin III + 2 Hydrogen peroxide <=> Heme + 2 CO2 + 4 H2O (R11522, EC 1.3.98.5). Catalysed by hydrogen peroxide-dependent heme synthase: hemQ (AB1046_12695).
  Uroporphyrinogen I => Coproporphyrinogen I. Uroporphyrinogen I <=> Coproporphyrinogen I + 4 CO2 (R04972, EC 4.1.1.37). Catalysed by uroporphyrinogen decarboxylase: hemE.
  Biliverdin => Bilirubin. Bilirubin + Oxidised coenzyme F420-(gamma-Glu)n <=> Biliverdin + Reduced coenzyme F420-(gamma-Glu)n (R12481, EC 1.3.98.-). Catalysed by F420H(2)-dependent biliverdin reductase: AB1046_01660.
